LPS lipid A biosynthesis in Clostridium thermobutyricum

Class: Bacterial outer membrane biogenesis. Proteins placed by automatic annotation (unreviewed entries).

Member: UDP-N-acetylglucosamine diphosphorylase (EC 2.7.7.23); glucosamine-1-phosphate N-acetyltransferase (EC 2.3.1.157). Genes: glmU (HMPREF1092_02533, N9XXN1)
  N-acetyl-alpha-D-glucosamine 1-phosphate + UTP + H(+) = UDP-N-acetyl-alpha-D-glucosamine + diphosphate [RHEA:13509]
  alpha-D-glucosamine 1-phosphate + acetyl-CoA = N-acetyl-alpha-D-glucosamine 1-phosphate + CoA + H(+) [RHEA:13725]
